MapMan bin: RNA biosynthesis > RNA polymerase II-dependent transcription > transcription elongation > PAF1C transcription initiation and elongation complex > component CDC73/PHP
Species: Setaria italica
Database: MapMan bin assignment (PLAZA 5.0)
Identifier: 15.3.5.1.5
Parent bin: RNA biosynthesis > RNA polymerase II-dependent transcription > transcription elongation > PAF1C transcription initiation and elongation complex

Genes assigned to this bin (1):
- Seita.9G147700
